Photosynthesis > photophosphorylation > photosystem II > PS-II complex > reaction center complex > D1 component PsbA
Galdieria sulphuraria, MapMan bin assignment (Mercator4 X4, Ensembl Plants 39)

Identifier: 1.1.1.2.1.1
Parent bin: Photosynthesis > photophosphorylation > photosystem II > PS-II complex > reaction center complex

Genes assigned to this bin (1):
- Gasu_40100
